Organism: Thalassobacillus cyri. Proteins placed by automatic annotation (unreviewed entries).

Sub-pathway: 5-phospho-alpha-D-ribose 1-diphosphate from D-ribose 5-phosphate (route I)
Step 1 of 1: ribose-phosphate diphosphokinase (EC 2.7.6.1). Genes: prs (SAMN05421743_12726, A0A1H4HED5)
  D-ribose 5-phosphate + ATP = 5-phospho-alpha-D-ribose 1-diphosphate + AMP + H(+) [RHEA:15609]

Not placed at a step:
Member: phosphopentomutase (EC 5.4.2.7). Genes: deoB (SAMN05421743_10636, A0A1H4CFD3)
  2-deoxy-alpha-D-ribose 1-phosphate = 2-deoxy-D-ribose 5-phosphate [RHEA:27658]
  alpha-D-ribose 1-phosphate = D-ribose 5-phosphate [RHEA:18793]

Pathway: 5-phospho-alpha-D-ribose 1-diphosphate biosynthesis (metabolic intermediate biosynthesis) in Thalassobacillus cyri.
